Organism: Clostridium thermopalmarium DSM 5974. Proteins placed by automatic annotation (unreviewed entries).

Member: phosphate propanoyltransferase (EC 2.3.1.222). Genes: pduL (CPAL_18230, A0A2T0ANY8)
  propanoyl-CoA + phosphate = propanoyl phosphate + CoA [RHEA:28046]

Pathway: 1,2-propanediol degradation (polyol metabolism) in Clostridium thermopalmarium DSM 5974.
